Organism: Ferribacterium limneticum 77, genome GCF_020510565.1 (Betaproteobacteria); 8 of 37 orthologous groups of one pathway present.

- FlgN, Flagellar biosynthesis/type III secretory pathway chaperone FlgN (COG3418): KI610_RS03930 (WP_226497380.1, 152 aa)
- MltE, Lytic murein transglycosylase or regulatory protein (may contain LysM/invasin domain), includes type III secretion system proteins IagB/IpgF/YsaH (COG0741): KI610_RS02715 (WP_226497161.1, 229 aa), KI610_RS10505 (WP_226494929.1, 222 aa), KI610_RS10650 (WP_226494953.1, 305 aa), KI610_RS13935 (WP_226495566.1, 183 aa), KI610_RS14230 (WP_226495621.1, 204 aa), KI610_RS15660 (WP_226495886.1, 489 aa), KI610_RS16620 (WP_226496060.1, 203 aa), KI610_RS19620 (WP_226496616.1, 643 aa)
- SctG, Type III secretion system pilotin YscW/InvH/MxiM, SctG/YbaY family (COG3126): KI610_RS16270 (WP_226495998.1, 227 aa)
- SctL, Flagellar biosynthesis/Type III secretion system stator protein FliH/YscL/OrgB/HrpE, SctL family (COG1317): KI610_RS04055 (WP_226497404.1, 239 aa)
- SctN, Flagellar biosynthesis/Type III secretion system ATPase FliI/YscN/InvC/EscN, SctN family (COG1157): KI610_RS04050 (WP_226497403.1, 467 aa)
- SctQ, Flagellar biosynthesis/Type III secretion system protein FliN/YscQ/SpaO/HrcQ, SctQ family (COG1886): KI610_RS04025 (WP_226497398.1, 145 aa)
- YlqH, Type III secretion system substrate exporter, FlhB-like (COG2257): KI610_RS04090 (WP_226404000.1, 103 aa)
- YopM, Type III secretion system effector YopM, contains leucine-rich repeats (COG4886): KI610_RS12340 (WP_226495265.1, 443 aa)
Not found in this genome: LcrH (COG6021), LcrQ (COG6030), SctA (COG6009), SctB (COG6010), SctD (COG6011), SctE (COG5613), SctF (COG6012), SctI (COG6013), SctJ (COG4669), SctK (COG6014), SctO (COG6015), SctP (COG6016), SctR (COG4790), SctS (COG4794), SctT (COG4791), SctU (COG4792), SctV (COG4789), SctW (COG6017), SycN (COG6023), TyeA (COG6024), YopE (COG6025), YopH (COG5599), YopP (COG6026), YopR (COG6028), YopT (COG6029), YscB (COG6020), YscE (COG6019), YscG (COG6018), YscX (COG6022)

Pathway or system: Type III secretion system.
